Organism: Saccharum spontaneum

Inferred computationally, by protein orthology, from the curated rice pathway; names of forms and residue numbers follow that pathway's proteins.

Steps (the source gives no order; links and order are inferred where one step's product is used by another):

Step 1. SnRK2 + ATP => phospho-SnRK2 + ADP
Reaction: ATP + Homologues of SnRK2-like → ADP + phospho-SnRK2
Compartment: cytosol
Enzyme or catalyst: Homologues of SnRK2-like, protein kinase activity
Where:
  Homologues of SnRK2-like = any of Sspon.04G0029000-2C, Sspon.04G0029000-1B, Sspon.04G0029000-3D
  phospho-SnRK2 = any of Homologues of phospho-SnRK2 like, phospho-Sspon.01G0061760-1P
  Homologues of phospho-SnRK2 like = any of phospho-Sspon.04G0029000-2C, phospho-Sspon.04G0029000-1B, phospho-Sspon.04G0029000-3D
  phospho-Sspon.04G0029000-2C: with phosphorylated residue
  phospho-Sspon.04G0029000-1B: with phosphorylated residue
  phospho-Sspon.04G0029000-3D: with phosphorylated residue
  phospho-Sspon.01G0061760-1P: with phosphorylated residue
Next: step 3

Step 2. CPK6-like + 6 Ca++ -> activated CPK6-like
Reaction: 4 Ca2+ + Homologues of CPK6 like → Activated CPK6 like
Compartment: cytosol
Inhibited by: PP2C
Where:
  Homologues of CPK6 like = any of Sspon.04G0006070-4P, Sspon.05G0004600-2B
  Activated CPK6 like = complex of 4 Ca2+, Homologues of CPK6 like
  PP2C = any of Homologues of PP2C-30, Homologues of PP2C-like
  Homologues of PP2C-30 = any of Sspon.01G0007840-2D, Sspon.01G0007840-1P
  Homologues of PP2C-like = any of Sspon.07G0003250-1P, Sspon.07G0003250-3D
Next: step 3

Step 3. SLAC1-like + ATP => phospho-SLAC1-like + ATP
Reaction: ATP [cytosol] + Homologues of SLAC1-like [plasma membrane] → ADP [cytosol] + Homologues of phospho-SLAC1-like [plasma membrane]
Enzyme or catalyst: phospho-SnRK2 [cytosol], protein kinase activity
Positive regulators: Activated CPK6 like [cytosol]
Where:
  Homologues of SLAC1-like = any of Sspon.05G0005010-1A, Sspon.05G0005010-2D
  Homologues of phospho-SLAC1-like = any of phospho-Sspon.05G0005010-1A, phospho-Sspon.05G0005010-2D
  phospho-Sspon.05G0005010-1A: with phosphorylated residue
  phospho-Sspon.05G0005010-2D: with phosphorylated residue

Step 4. PP2C and SAPK8 form an PP2C:SAPK8 complex
Reaction: PP2C + Homologues of SnRK2-like → PP2C:SnRK2 heterodimer
Compartment: cytosol
Where:
  PP2C:SnRK2 heterodimer = complex of PP2C, Homologues of SnRK2-like

Step 5. KAT1-like + ATP -> phospho-KAT1-like + ADP
Reaction: Homologues of KAT1 like [plasma membrane] + ATP [cytosol] → ADP [cytosol] + Homologues of phospho KAT1 like [plasma membrane]
Where:
  Homologues of KAT1 like = any of Sspon.04G0014320-4D, Sspon.04G0014320-1A
  Homologues of phospho KAT1 like = any of phospho-Sspon.04G0014320-4D, phospho-Sspon.04G0014320-1A
  phospho-Sspon.04G0014320-4D: with phosphorylated residue
  phospho-Sspon.04G0014320-1A: with phosphorylated residue

Genes (14): Sspon.01G0007840-1P, Sspon.01G0007840-2D, Sspon.01G0061760-1P, Sspon.04G0006070-4P, Sspon.04G0014320-1A, Sspon.04G0014320-4D, Sspon.04G0029000-1B, Sspon.04G0029000-2C, Sspon.04G0029000-3D, Sspon.05G0004600-2B, Sspon.05G0005010-1A, Sspon.05G0005010-2D, Sspon.07G0003250-1P, Sspon.07G0003250-3D

These steps make up the pathway: Abscisic acid (ABA) mediated signaling
Plant Reactome R-SSP-3899351; GO: abscisic acid-activated signaling pathway (GO:0009738)

Parent pathway: ABA biosynthesis and mediated signaling; Response to Drought; HSFA7/ HSFA6B-regulatory network-induced by drought and ABA.; Response to salinity